EMBL GEMs Aureimonas ureilytica NS365: Membrane Lipid Metabolism
Organism: Aureimonas ureilytica NS365
56 reactions and 28 genes.
The model file names no subsystems; reactions are grouped by the subsystem or pathway that their identifiers have in BiGG, VMH, KEGG or MetaCyc, so a group may be only a fragment of its pathway.

reaction | equation | compartment | EC | gene rule | PMID
Acyl-CoA dehydrogenase (butanoyl-CoA) | Butanoyl-CoA + FAD <-> Crotonoyl-CoA + FADH2 | cytosol | 1.3.99.3 | WP_058600510.1 or WP_058600672.1 or WP_058602400.1 | -
3-hydroxyacyl-CoA dehydratase (3-hydroxybutanoyl-CoA) | (S)-3-Hydroxybutanoyl-CoA <-> Crotonoyl-CoA + H2O | cytosol | 4.2.1.55 | WP_058600512.1 or WP_058602401.1 | -
Acyl-CoA dehydrogenase (hexanoyl-CoA) | FAD + Hexanoyl-CoA (n-C6:0CoA) <-> FADH2 + Trans-Hex-2-enoyl-CoA | cytosol | 1.3.99.3 | WP_058600510.1 or WP_058600672.1 or WP_058602400.1 | -
3-hydroxyacyl-CoA dehydratase (3-hydroxyhexanoyl-CoA) | (S)-3-Hydroxyhexanoyl-CoA <-> H2O + Trans-Hex-2-enoyl-CoA | cytosol | 4.2.1.74 | WP_058600512.1 or WP_058602401.1 | -
Acyl-CoA dehydrogenase (octanoyl-CoA) | FAD + Octanoyl-CoA (n-C8:0CoA) <-> FADH2 + Trans-Oct-2-enoyl-CoA | cytosol | 1.3.99.3 | WP_058600510.1 or WP_058600672.1 | -
3-hydroxyacyl-CoA dehydratase (3-hydroxyoctanoyl-CoA) | (S)-3-Hydroxyoctanoyl-CoA <-> H2O + Trans-Oct-2-enoyl-CoA | cytosol | 4.2.1.74 | WP_058600512.1 or WP_058602401.1 | -
Acyl-CoA dehydrogenase (dodecanoyl-CoA) | Dodecanoyl-CoA (n-C12:0CoA) + FAD -> Trans-Dodec-2-enoyl-CoA + FADH2 | cytosol | 1.3.99.3 | WP_058600510.1 or WP_058600672.1 | -
3-hydroxyacyl-CoA dehydratase (3-hydroxydodecanoyl-CoA) | (S)-3-Hydroxydodecanoyl-CoA <-> Trans-Dodec-2-enoyl-CoA + H2O | cytosol | 4.2.1.74 | WP_058600512.1 or WP_058602401.1 | -
Acyl-CoA dehydrogenase (tetradecanoyl-CoA) | FAD + Tetradecanoyl-CoA (n-C14:0CoA) <-> FADH2 + Trans-Tetradec-2-enoyl-CoA | cytosol | 1.3.99.3 | WP_058600510.1 or WP_058600672.1 | -
3-cis-2-trans-enoyl-CoA isomerase | Tetradecenoyl-CoA (n-C14:1CoA) <-> Trans-Tetradec-2-enoyl-CoA | cytosol | 5.3.3.8 | WP_058598567.1 | -
3-hydroxyacyl-CoA dehydratase (3-hydroxytetradecanoyl-CoA) | (S)-3-Hydroxytetradecanoyl-CoA <-> H2O + Trans-Tetradec-2-enoyl-CoA | cytosol | 4.2.1.74 | WP_058600512.1 or WP_058602401.1 | -
Acyl-CoA dehydrogenase (octadecanoyl-CoA) | FAD + Stearoyl-CoA (n-C18:0CoA) <-> FADH2 + Trans-Octadec-2-enoyl-CoA | cytosol | - | WP_058600510.1 or WP_058600672.1 | -
3-cis-2-trans-enoyl-CoA isomerase | Octadecenoyl-CoA (n-C18:1CoA) <-> Trans-Octadec-2-enoyl-CoA | cytosol | 5.3.3.8 | WP_058598567.1 | -
3-hydroxyacyl-CoA dehydratase (3-hydroxyoctadecanoyl-CoA) | (S)-3-Hydroxyoctadecanoyl-CoA <-> H2O + Trans-Octadec-2-enoyl-CoA | cytosol | 4.2.1.134 | WP_058600512.1 | -
3-cis-2-trans-enoyl-CoA isomerase | Hexadecenoyl-CoA (n-C16:1CoA) <-> Trans-Hexadec-2-enoyl-CoA | cytosol | 5.3.3.8 | WP_058598567.1 | -
Acyl-CoA dehydrogenase (hexadecanoyl-CoA) | FAD + Palmitoyl-CoA (n-C16:0CoA) <-> FADH2 + Trans-Hexadec-2-enoyl-CoA | cytosol | 1.3.99.3 | WP_058600510.1 or WP_058600672.1 | -
3-hydroxyacyl-CoA dehydratase (3-hydroxyhexadecanoyl-CoA) | (S)-3-Hydroxyhexadecanoyl-CoA <-> H2O + Trans-Hexadec-2-enoyl-CoA | cytosol | 4.2.1.74 | WP_058600512.1 or WP_058602401.1 | -
Acetyl-CoA C-acetyltransferase | 2 Acetyl-CoA <-> Acetoacetyl-CoA + CoA | cytosol | 2.3.1.9 | WP_058600673.1 or WP_058601262.1 or WP_058601776.1 | -
3-hydroxyacyl-CoA dehydrogenase (acetoacetyl-CoA) | Acetoacetyl-CoA + H+ + NADH <-> (S)-3-Hydroxybutanoyl-CoA + NAD+ | cytosol | 1.1.1.35 | WP_058598601.1 or WP_058600512.1 or WP_058601658.1 | -
3-hydroxyacyl-CoA dehydrogenase (acetoacetyl-CoA) | (S)-3-Hydroxybutanoyl-CoA + NAD+ -> Acetoacetyl-CoA + H+ + NADH | cytosol | 1.1.1.35 | WP_058598567.1 or WP_058600512.1 or WP_082684778.1 | -
3-ketoacyl-CoA thiolase | Acetoacetyl-CoA + CoA -> 2 Acetyl-CoA | cytosol | 2.3.1.9 | WP_058602399.1 | -
Acetyl-CoA C-acyltransferase (butanoyl-CoA) (r) | Acetyl-CoA + Butanoyl-CoA <-> 3-Oxohexanoyl-CoA + CoA | cytosol | 2.3.1.9 | WP_058600673.1 or WP_058601262.1 | -
3-hydroxyacyl-CoA dehydrogenase (3-oxohexanoyl-CoA) | 3-Oxohexanoyl-CoA + H+ + NADH <-> (S)-3-Hydroxyhexanoyl-CoA + NAD+ | cytosol | 1.1.1.35 | WP_058598601.1 or WP_058600512.1 or WP_058601658.1 | -
3-hydroxyacyl-CoA dehydrogenase (3-oxohexanoyl-CoA) | (S)-3-Hydroxyhexanoyl-CoA + NAD+ -> 3-Oxohexanoyl-CoA + H+ + NADH | cytosol | 1.1.1.35 | WP_058598567.1 or WP_058600512.1 or WP_082684778.1 | -
Acetyl-CoA C-acyltransferase (hexanoyl-CoA) (r) | Acetyl-CoA + Hexanoyl-CoA (n-C6:0CoA) <-> 3-Oxooctanoyl-CoA + CoA | cytosol | 2.3.1.9 | WP_058600673.1 | -
3-hydroxyacyl-CoA dehydrogenase (3-oxooctanoyl-CoA) | 3-Oxooctanoyl-CoA + H+ + NADH <-> (S)-3-Hydroxyoctanoyl-CoA + NAD+ | cytosol | 1.1.1.35 | WP_058598601.1 or WP_058600512.1 or WP_058601658.1 | -
3-hydroxyacyl-CoA dehydrogenase (3-oxooctanoyl-CoA) | (S)-3-Hydroxyoctanoyl-CoA + NAD+ -> 3-Oxooctanoyl-CoA + H+ + NADH | cytosol | 1.1.1.35 | WP_058598567.1 or WP_058600512.1 or WP_082684778.1 | -
Acetyl-CoA C-acyltransferase (octanoyl-CoA) (r) | Acetyl-CoA + Octanoyl-CoA (n-C8:0CoA) <-> 3-Oxodecanoyl-CoA + CoA | cytosol | 2.3.1.9 | WP_058600673.1 | -
3-hydroxyacyl-CoA dehydrogenase (3-oxodecanoyl-CoA) | 3-Oxodecanoyl-CoA + H+ + NADH <-> (S)-3-Hydroxydecanoyl-CoA + NAD+ | cytosol | 1.1.1.35 | WP_058598601.1 or WP_058600512.1 or WP_058601658.1 | -
3-hydroxyacyl-CoA dehydratase (3-hydroxydecanoyl-CoA) | (S)-3-Hydroxydecanoyl-CoA <-> Trans-Dec-2-enoyl-CoA + H2O | cytosol | 4.2.1.74 | WP_058600512.1 or WP_058602401.1 | -
Acyl-CoA dehydrogenase (decanoyl-CoA) | Decanoyl-CoA (n-C10:0CoA) + FAD <-> Trans-Dec-2-enoyl-CoA + FADH2 | cytosol | 1.3.99.3 | WP_058600510.1 or WP_058600672.1 | -
3-hydroxyacyl-CoA dehydrogenase (3-oxodecanoyl-CoA) | (S)-3-Hydroxydecanoyl-CoA + NAD+ -> 3-Oxodecanoyl-CoA + H+ + NADH | cytosol | 1.1.1.35 | WP_058598567.1 or WP_058600512.1 or WP_082684778.1 | -
Acetyl-CoA C-acyltransferase (dodecanoyl-CoA) (r) | Acetyl-CoA + Dodecanoyl-CoA (n-C12:0CoA) <-> 3-Oxotetradecanoyl-CoA + CoA | cytosol | 2.3.1.9 | WP_058600673.1 | -
3-hydroxyacyl-CoA dehydrogenase (3-oxotetradecanoyl-CoA) | 3-Oxotetradecanoyl-CoA + H+ + NADH <-> (S)-3-Hydroxytetradecanoyl-CoA + NAD+ | cytosol | 1.1.1.35 | WP_058598601.1 or WP_058600512.1 or WP_058601658.1 | -
3-hydroxyacyl-CoA dehydrogenase (3-oxotetradecanoyl-CoA) | (S)-3-Hydroxytetradecanoyl-CoA + NAD+ -> 3-Oxotetradecanoyl-CoA + H+ + NADH | cytosol | 1.1.1.35 | WP_058598567.1 or WP_058600512.1 or WP_082684778.1 | -
Acetyl-CoA C-acyltransferase (tetradecanoyl-CoA) (r) | Acetyl-CoA + Tetradecanoyl-CoA (n-C14:0CoA) <-> 3-Oxohexadecanoyl-CoA + CoA | cytosol | 2.3.1.9 | WP_058600673.1 | -
3-hydroxyacyl-CoA dehydrogenase (3-oxohexadecanoyl-CoA) | 3-Oxohexadecanoyl-CoA + H+ + NADH <-> (S)-3-Hydroxyhexadecanoyl-CoA + NAD+ | cytosol | 1.1.1.35 | WP_058598601.1 or WP_058600512.1 or WP_058601658.1 | -
3-hydroxyacyl-CoA dehydrogenase (3-oxohexadecanoyl-CoA) | (S)-3-Hydroxyhexadecanoyl-CoA + NAD+ -> 3-Oxohexadecanoyl-CoA + H+ + NADH | cytosol | 1.1.1.35 | WP_058598567.1 or WP_058600512.1 or WP_082684778.1 | -
Acetyl-CoA acyltransferase (hexadecanoyl-CoA), (r) | 3-Oxooctadecanoyl-CoA + CoA <-> Acetyl-CoA + Palmitoyl-CoA (n-C16:0CoA) | cytosol | - | WP_058600673.1 | -
Acetyl-CoA carboxylase | Acetyl-CoA + ATP + Bicarbonate -> ADP + H+ + Malonyl-CoA + Phosphate | cytosol | 6.4.1.2 | (WP_058598302.1 and WP_058598303.1 and WP_058598643.1 and WP_058601093.1) or (WP_058598302.1 and WP_058598643.1 and WP_058598819.1 and WP_058601093.1) | -
Malonyl-CoA-ACP transacylase | Acyl carrier protein + Malonyl-CoA <-> CoA + Malonyl-[acyl-carrier protein] | cytosol | 2.3.1.86 | WP_058599907.1 or (WP_026358398.1 and WP_058599907.1) | -
Fatty acid biosynthesis (n-C12:0) | Acetoacetyl-ACP + 14 H+ + 4 Malonyl-[acyl-carrier protein] + 10 NADPH -> 4 Acyl carrier protein + 4 CO2 + Dodecanoyl-ACP (n-C12:0ACP) + 5 H2O + 10 NADP+ | cytosol | - | (WP_058599807.1 and WP_058599808.1 and WP_058599929.1 and WP_058599931.1) or (WP_058599808.1 and WP_058599929.1 and WP_058599930.1 and WP_058599931.1) | -
Acetyl-CoA ACP transacylase | Acyl carrier protein + Acetyl-CoA <-> Acetyl-ACP + CoA | cytosol | 2.3.1.86 | WP_058599634.1 or WP_058599807.1 or WP_058599930.1 or WP_058600635.1 or (WP_026358398.1 and WP_058599634.1) | -
Beta-ketoacyl-ACP synthase | Acetyl-ACP + H+ + Malonyl-[acyl-carrier protein] -> Acyl carrier protein + Acetoacetyl-ACP + CO2 | cytosol | 2.3.1.86 | WP_058599634.1 or WP_058599807.1 or WP_058599930.1 or WP_058600635.1 | -
Fatty acid biosynthesis (n-C14:0) | Acetoacetyl-ACP + 17 H+ + 5 Malonyl-[acyl-carrier protein] + 12 NADPH -> 5 Acyl carrier protein + 5 CO2 + 6 H2O + Myristoyl-ACP (n-C14:0ACP) + 12 NADP+ | cytosol | - | (WP_058599807.1 and WP_058599808.1 and WP_058599929.1 and WP_058599931.1) or (WP_058599808.1 and WP_058599929.1 and WP_058599930.1 and WP_058599931.1) | -
Fatty acid biosynthesis (n-C16:0) | Acetoacetyl-ACP + 20 H+ + 6 Malonyl-[acyl-carrier protein] + 14 NADPH -> 6 Acyl carrier protein + 6 CO2 + 7 H2O + 14 NADP+ + Palmitoyl-ACP (n-C16:0ACP) | cytosol | - | (WP_058599807.1 and WP_058599808.1 and WP_058599929.1 and WP_058599931.1) or (WP_058599808.1 and WP_058599929.1 and WP_058599930.1 and WP_058599931.1) | -
3-hydroxy-myristoyl-ACP synthesis | Dodecanoyl-ACP (n-C12:0ACP) + 2 H+ + Malonyl-[acyl-carrier protein] + NADPH -> (R)-3-Hydroxytetradecanoyl-[acyl-carrier protein] + Acyl carrier protein + CO2 + NADP+ | cytosol | - | (WP_058599807.1 and WP_058599808.1) or (WP_058599808.1 and WP_058599930.1) | -
Beta-ketoacyl-ACP synthase (2) | Acetyl-CoA + H+ + Malonyl-[acyl-carrier protein] -> Acetoacetyl-ACP + CO2 + CoA | cytosol | 2.3.1.180 | WP_058599634.1 or WP_058599807.1 or WP_058600635.1 | -
Malonyl-ACP decarboxylase | H+ + Malonyl-[acyl-carrier protein] -> Acetyl-ACP + CO2 | cytosol | 4.1.1.87 | WP_058599634.1 or WP_058599807.1 or WP_058599930.1 or WP_058600635.1 | -
Acetyl-CoA C-acyltransferase (decanoyl-CoA) (r) | 3-Oxododecanoyl-CoA + CoA -> Acetyl-CoA + Decanoyl-CoA (n-C10:0CoA) | cytosol | 2.3.1.9 | WP_058600673.1 | -
CDP-Diacylglycerol pyrophostatase (Ecoli) | H2O + 0.02 CDPdiacylglycerol (E coli) -> CMP + 2 H+ + 0.02 Phosphatidate (E.coli) | cytosol | - | - | -
CDP-Diacylglycerol synthetase (Ecoli) | CTP + H+ + 0.02 Phosphatidate (E.coli) <-> Diphosphate + 0.02 CDPdiacylglycerol (E coli) | cytosol | - | WP_058598379.1 | -
3-hydroxyacyl-CoA dehydrogenase (3-oxododecanoyl-CoA) | 3-Oxododecanoyl-CoA + H+ + NADH <-> (S)-3-Hydroxydodecanoyl-CoA + NAD+ | cytosol | 1.1.1.35 | WP_058598601.1 or WP_058600512.1 or WP_058601658.1 | -
3-hydroxyacyl-CoA dehydrogenase (3-oxododecanoyl-CoA) | (S)-3-Hydroxydodecanoyl-CoA + NAD+ -> 3-Oxododecanoyl-CoA + H+ + NADH | cytosol | 1.1.1.35 | WP_058598567.1 or WP_058600512.1 or WP_082684778.1 | -
3-hydroxyacyl-CoA dehydrogenase (3-oxooctadecanoyl-CoA), peroxisomal | 3-Oxooctadecanoyl-CoA + H+ + NADH <-> (S)-3-Hydroxyoctadecanoyl-CoA + NAD+ | cytosol | 1.1.1.35 | WP_058598601.1 or WP_058600512.1 or WP_058601658.1 | -
3-hydroxyacyl-CoA dehydrogenase (3-oxooctadecanoyl-CoA) | (S)-3-Hydroxyoctadecanoyl-CoA + NAD+ -> 3-Oxooctadecanoyl-CoA + H+ + NADH | cytosol | 1.1.1.35 | WP_058598567.1 or WP_058600512.1 | -

Genes: WP_058600673.1, WP_058601262.1, WP_058601776.1, WP_058598302.1, WP_058598303.1, WP_058598643.1, WP_058601093.1, WP_058598819.1, WP_058600510.1, WP_058600672.1, WP_058602400.1, WP_058599634.1, WP_058599807.1, WP_058599930.1, WP_058600635.1, WP_026358398.1, WP_058599808.1, WP_058599929.1, WP_058599931.1, WP_058598567.1, WP_058598379.1, WP_058600512.1, WP_058602401.1, WP_058598601.1, WP_058601658.1, WP_082684778.1, WP_058602399.1, WP_058599907.1